L-lysine biosynthesis via DAP pathway in Alistipes timonensis JC136

Class: Amino-acid biosynthesis. Proteins placed by automatic annotation (unreviewed entries).

Sub-pathway: (S)-tetrahydrodipicolinate from L-aspartate
Step 1 of 4: aspartate kinase (EC 2.7.2.4). Genes: SAMN05444145_10847 (A0A1H4ES11)
  L-aspartate + ATP = 4-phospho-L-aspartate + ADP [RHEA:23776]
Step 2 of 4: aspartate-semialdehyde dehydrogenase (EC 1.2.1.11). Genes: asd (SAMN05444145_10841, A0A1H4ERN1)
  L-aspartate 4-semialdehyde + phosphate + NADP(+) = 4-phospho-L-aspartate + NADPH + H(+) [RHEA:24284]
Step 3 of 4: 4-hydroxy-tetrahydrodipicolinate synthase (EC 4.3.3.7). Genes: dapA (SAMN05444145_10592, A0A1H4CZX2)
  L-aspartate 4-semialdehyde + pyruvate = (2S,4S)-4-hydroxy-2,3,4,5-tetrahydrodipicolinate + H2O + H(+) [RHEA:34171]

Sub-pathway: DL-2,6-diaminopimelate from LL-2,6-diaminopimelate
Step 1 of 1: diaminopimelate epimerase (EC 5.1.1.7). Genes: dapF (SAMN05444145_1066, A0A1H4DRD9)
  (2S,6S)-2,6-diaminopimelate = meso-2,6-diaminopimelate [RHEA:15393]

Sub-pathway: L-lysine from DL-2,6-diaminopimelate
Step 1 of 1: diaminopimelate decarboxylase (EC 4.1.1.20). Genes: SAMN05444145_101324 (A0A1H3XVD4)
  meso-2,6-diaminopimelate + H(+) = L-lysine + CO2 [RHEA:15101]
